Pentose phosphate pathway in Brevibacterium casei S18

Class: Carbohydrate degradation. Proteins placed by automatic annotation (unreviewed entries).

Sub-pathway: D-glyceraldehyde 3-phosphate and beta-D-fructose 6-phosphate from D-ribose 5-phosphate and D-xylulose 5-phosphate (non-oxidative stage)
Step 2 of 3: transaldolase (EC 2.2.1.2). Genes: tal (C272_07110, K9B2L3)
  D-sedoheptulose 7-phosphate + D-glyceraldehyde 3-phosphate = D-erythrose 4-phosphate + beta-D-fructose 6-phosphate [RHEA:17053]

Sub-pathway: D-ribulose 5-phosphate from D-glucose 6-phosphate (oxidative stage)
Step 3 of 3: phosphogluconate dehydrogenase (NADP(+)-dependent, decarboxylating) (EC 1.1.1.44). Genes: C272_03795 (K9B4B6)
  6-phospho-D-gluconate + NADP(+) = D-ribulose 5-phosphate + CO2 + NADPH [RHEA:10116]
